Path2Models BMID000000140718: alpha-Linolenic acid metabolism
Organism: Acidovorax citrulli (strain AAC00-1)
11 reactions and 15 genes.
The model assigns no subsystems; reactions are grouped by the KEGG pathway of their KEGG reaction, so a group may be only a fragment of its pathway. Arrows are two-way because the pipeline did not curate directions.

1. R07899 (MNXR17658_i), EC 2.3.1.16
   CoA + OPC4-3-ketoacyl-CoA <=> acetyl-CoA(4-) + jasmonoyl-CoA  (intracellular)
   Genes: Aave_4085

2. R07895 (MNXR17654_i), EC 2.3.1.16
   CoA + OPC6-3-ketoacyl-CoA <=> acetyl-CoA(4-) + OPC4-CoA  (intracellular)
   Genes: Aave_4085

3. R07891 (MNXR17650_i), EC 2.3.1.16
   CoA + OPC8-3-ketoacyl-CoA <=> acetyl-CoA(4-) + OPC6-CoA  (intracellular)
   Genes: Aave_4085

4. R07859 (MNXR48832_i), EC 3.1.1.4
   alpha-linolenate + 1-acylglycerophosphocholine <=> a 1,2-diacyl-sn-glycero-3-phosphocholine + H2O  (intracellular)
   Genes: Aave_4476

5. R07860 (MNXR60536_i), EC 3.1.1.32
   2-acylglycerophosphocholine + alpha-linolenate <=> a 1,2-diacyl-sn-glycero-3-phosphocholine + H2O  (intracellular)
   Genes: Aave_4476

6. R07898 (MNXR17657_i), EC 1.1.1.211, 1.1.1.35
   H(+) + NADH(2-) + OPC4-3-ketoacyl-CoA <=> OPC4-3-hydroxyacyl-CoA + NAD(+)  (intracellular)
   Genes: MetaCyc_GI5W_4361_MONOMER or MetaCyc_GI5W_2913_MONOMER or MetaCyc_GI5W_4134_MONOMER

7. R07897 (MNXR17656_i), EC 4.2.1.17, 4.2.1.74
   H2O + OPC4-trans-2-enoyl-CoA <=> OPC4-3-hydroxyacyl-CoA  (intracellular)
   Genes: MetaCyc_GI5W_1529_MONOMER or MetaCyc_GI5W_3253_MONOMER or MetaCyc_GI5W_886_MONOMER or MetaCyc_GI5W_2193_MONOMER or MetaCyc_GI5W_3110_MONOMER or MetaCyc_GI5W_3214_MONOMER or MetaCyc_GI5W_3417_MONOMER or MetaCyc_GI5W_4130_MONOMER or MetaCyc_GI5W_4358_MONOMER or MetaCyc_GI5W_4400_MONOMER

8. R07894 (MNXR17653_i), EC 1.1.1.211, 1.1.1.35
   H(+) + NADH(2-) + OPC6-3-ketoacyl-CoA <=> OPC6-3-hydroxyacyl-CoA + NAD(+)  (intracellular)
   Genes: MetaCyc_GI5W_4361_MONOMER or MetaCyc_GI5W_2913_MONOMER or MetaCyc_GI5W_4134_MONOMER

9. R07893 (MNXR17652_i), EC 4.2.1.17, 4.2.1.74
   H2O + OPC6-trans-2-enoyl-CoA <=> OPC6-3-hydroxyacyl-CoA  (intracellular)
   Genes: MetaCyc_GI5W_1529_MONOMER or MetaCyc_GI5W_3253_MONOMER or MetaCyc_GI5W_886_MONOMER or MetaCyc_GI5W_2193_MONOMER or MetaCyc_GI5W_3110_MONOMER or MetaCyc_GI5W_3214_MONOMER or MetaCyc_GI5W_3417_MONOMER or MetaCyc_GI5W_4130_MONOMER or MetaCyc_GI5W_4358_MONOMER or MetaCyc_GI5W_4400_MONOMER

10. R07890 (MNXR17649_i), EC 1.1.1.211, 1.1.1.35
   H(+) + NADH(2-) + OPC8-3-ketoacyl-CoA <=> OPC8-3-hydroxyacyl-CoA + NAD(+)  (intracellular)
   Genes: MetaCyc_GI5W_4361_MONOMER or MetaCyc_GI5W_2913_MONOMER or MetaCyc_GI5W_4134_MONOMER

11. R07889 (MNXR17648_i), EC 4.2.1.17, 4.2.1.74
   H2O + OPC8-trans-2-enoyl-CoA <=> OPC8-3-hydroxyacyl-CoA  (intracellular)
   Genes: MetaCyc_GI5W_1529_MONOMER or MetaCyc_GI5W_3253_MONOMER or MetaCyc_GI5W_886_MONOMER or MetaCyc_GI5W_2193_MONOMER or MetaCyc_GI5W_3110_MONOMER or MetaCyc_GI5W_3214_MONOMER or MetaCyc_GI5W_3417_MONOMER or MetaCyc_GI5W_4130_MONOMER or MetaCyc_GI5W_4358_MONOMER or MetaCyc_GI5W_4400_MONOMER

Genes: Aave_4085, Aave_4476, MetaCyc_GI5W_4361_MONOMER, MetaCyc_GI5W_2913_MONOMER, MetaCyc_GI5W_4134_MONOMER, MetaCyc_GI5W_1529_MONOMER, MetaCyc_GI5W_3253_MONOMER, MetaCyc_GI5W_886_MONOMER, MetaCyc_GI5W_2193_MONOMER, MetaCyc_GI5W_3110_MONOMER, MetaCyc_GI5W_3214_MONOMER, MetaCyc_GI5W_3417_MONOMER, MetaCyc_GI5W_4130_MONOMER, MetaCyc_GI5W_4358_MONOMER, MetaCyc_GI5W_4400_MONOMER